Pathway: Biotin metabolism - Tardibacter chloracetimidivorans
KEGG pathway sphj00780
Organism: Tardibacter chloracetimidivorans (Prokaryotes > Bacteria > Alphaproteobacteria > Tardibacter)
Genes are placed on KEGG's reference pathway by orthology. The organism may not use every step.
Class: Metabolism > Metabolism of cofactors and vitamins

Pimeloyl-ACP biosynthesis, BioC-BioH pathway, malonyl-ACP => pimeloyl-ACP (module M00572, complete in this genome)
Step 1: Malonyl-[acyl-carrier protein] => Malonyl-[acp] methyl ester. S-Adenosyl-L-methionine + Malonyl-[acyl-carrier protein] <=> S-Adenosyl-L-homocysteine + Malonyl-[acp] methyl ester (R09543, EC 2.1.1.197). Catalysed by malonyl-CoA O-methyltransferase: BSL82_02600.
Step 2: Malonyl-[acp] methyl ester => 3-Ketoglutaryl-[acp] methyl ester. Malonyl-[acp] methyl ester + Malonyl-[acyl-carrier protein] <=> 3-Ketoglutaryl-[acp] methyl ester + CO2 + Acyl-carrier protein (R10115, EC 2.3.1.179). Catalysed by 3-oxoacyl-[acyl-carrier-protein] synthase II: BSL82_15080.
Step 3: 3-Ketoglutaryl-[acp] methyl ester => 3-Hydroxyglutaryl-[acp] methyl ester. 3-Ketoglutaryl-[acp] methyl ester + NADPH + H+ <=> 3-Hydroxyglutaryl-[acp] methyl ester + NADP+ (R10116, EC 1.1.1.100). Catalysed by 3-oxoacyl-[acyl-carrier protein] reductase: BSL82_15070, BSL82_11740, BSL82_11900, BSL82_14185.
Step 4: 3-Hydroxyglutaryl-[acp] methyl ester => Enoylglutaryl-[acp] methyl ester. 3-Hydroxyglutaryl-[acp] methyl ester <=> Enoylglutaryl-[acp] methyl ester + H2O (R10117, EC 4.2.1.59). Catalysed by 3-hydroxyacyl-[acyl-carrier-protein] dehydratase: BSL82_05465.
Step 5: Enoylglutaryl-[acp] methyl ester => Glutaryl-[acp] methyl ester. Enoylglutaryl-[acp] methyl ester + NADPH + H+ <=> Glutaryl-[acp] methyl ester + NADP+ (R10118, EC 1.3.1.10). Catalysed by enoyl-[acyl-carrier protein] reductase I: BSL82_00275.
Step 6: Glutaryl-[acp] methyl ester => 3-Ketopimeloyl-[acp] methyl ester. Glutaryl-[acp] methyl ester + Malonyl-[acyl-carrier protein] <=> 3-Ketopimeloyl-[acp] methyl ester + CO2 + Acyl-carrier protein (R10119, EC 2.3.1.179). Catalysed by 3-oxoacyl-[acyl-carrier-protein] synthase II: BSL82_15080.
Step 7: 3-Ketopimeloyl-[acp] methyl ester => 3-Hydroxypimeloyl-[acp] methyl ester. 3-Ketopimeloyl-[acp] methyl ester + NADPH + H+ <=> 3-Hydroxypimeloyl-[acp] methyl ester + NADP+ (R10120, EC 1.1.1.100). Catalysed by 3-oxoacyl-[acyl-carrier protein] reductase: BSL82_15070, BSL82_11740, BSL82_11900, BSL82_14185.
Step 8: 3-Hydroxypimeloyl-[acp] methyl ester => Enoylpimeloyl-[acp] methyl ester. 3-Hydroxypimeloyl-[acp] methyl ester <=> Enoylpimeloyl-[acp] methyl ester + H2O (R10121, EC 4.2.1.59). Catalysed by 3-hydroxyacyl-[acyl-carrier-protein] dehydratase: BSL82_05465.
Step 9: Enoylpimeloyl-[acp] methyl ester => Pimeloyl-[acyl-carrier protein] methyl ester. Enoylpimeloyl-[acp] methyl ester + NADPH + H+ <=> Pimeloyl-[acyl-carrier protein] methyl ester + NADP+ (R10122, EC 1.3.1.10). Catalysed by enoyl-[acyl-carrier protein] reductase I: BSL82_00275.
Step 10: Pimeloyl-[acyl-carrier protein] methyl ester => Pimeloyl-[acyl-carrier protein]. Pimeloyl-[acyl-carrier protein] methyl ester + H2O <=> Pimeloyl-[acyl-carrier protein] + Methanol (R09725, EC 3.1.1.85). Catalysed by pimeloyl-[acyl-carrier protein] methyl ester esterase: BSL82_02605.

Biotin biosynthesis, pimeloyl-ACP/CoA => biotin (module M00123, complete in this genome)
Step 1: Pimeloyl-[acyl-carrier protein] => 8-Amino-7-oxononanoate. Pimeloyl-[acyl-carrier protein] + L-Alanine <=> 8-Amino-7-oxononanoate + Acyl-carrier protein + CO2 (R10124, EC 2.3.1.47). Catalysed by 8-amino-7-oxononanoate synthase: BSL82_02610, BSL82_16335.
Step 2: New starting compound: Pimeloyl-CoA => 8-Amino-7-oxononanoate. Pimeloyl-CoA + L-Alanine <=> 8-Amino-7-oxononanoate + CoA + CO2 (R03210, EC 2.3.1.47). Catalysed by 8-amino-7-oxononanoate synthase: BSL82_02610, BSL82_16335.
Step 3: 8-Amino-7-oxononanoate => 7,8-Diaminononanoate. S-Adenosyl-L-methionine + 8-Amino-7-oxononanoate <=> S-Adenosyl-4-methylthio-2-oxobutanoate + 7,8-Diaminononanoate (R03231, EC 2.6.1.62). Catalysed by adenosylmethionine---8-amino-7-oxononanoate aminotransferase: BSL82_02590.
Step 4: 7,8-Diaminononanoate => Dethiobiotin. ATP + 7,8-Diaminononanoate + CO2 <=> ADP + Orthophosphate + Dethiobiotin (R03182, EC 6.3.3.3). Catalysed by dethiobiotin synthetase: BSL82_02595.
Step 5: Dethiobiotin => Biotin. Dethiobiotin + Sulfur donor + 2 S-Adenosyl-L-methionine + 2 e- + 2 H+ <=> Biotin + 2 L-Methionine + 2 5'-Deoxyadenosine (R01078, EC 2.8.1.6). Catalysed by biotin synthase: BSL82_07265.

Further reactions
  8-Amino-7-(carboxyamino)nonanoate => Dethiobiotin. 8-Amino-7-(carboxyamino)nonanoate + ATP <=> Dethiobiotin + ADP + Orthophosphate (R12934, EC 6.3.3.3). Catalysed by dethiobiotin synthetase: BSL82_02595.
  Biotin => Biotinyl-5'-AMP. ATP + Biotin <=> Diphosphate + Biotinyl-5'-AMP (R01074, EC 6.3.4.15). Catalysed by BirA family transcriptional regulator, biotin operon repressor / biotin---[acetyl-CoA-carboxylase] ligase: BSL82_01730.
  Biotinyl-5'-AMP => Holo-[carboxylase]. Biotinyl-5'-AMP + Apo-[carboxylase] <=> AMP + Holo-[carboxylase] (R05145, EC 6.3.4.15). Catalysed by BirA family transcriptional regulator, biotin operon repressor / biotin---[acetyl-CoA-carboxylase] ligase: BSL82_01730.

Modules complete in this genome
  Biotin biosynthesis, pimeloyl-ACP/CoA => biotin (M00123)
  Pimeloyl-ACP biosynthesis, BioC-BioH pathway, malonyl-ACP => pimeloyl-ACP (M00572)
